A KEGG organism pathway
Organism: Altererythrobacter sp. B11 (Prokaryotes > Bacteria > Alphaproteobacteria > Altererythrobacter)
Derived from the reference map by orthology, which does not show that the pathway is active here.

Reactions:
* trans-Hexadec-2-enoyl-CoA <=> (S)-3-Hydroxyhexadecanoyl-CoA. (S)-3-Hydroxyhexadecanoyl-CoA <=> trans-Hexadec-2-enoyl-CoA + H2O (R04738, EC 4.2.1.17). Catalysed by enoyl-CoA hydratase: AEB_P0068, AEB_P2454.
* (S)-3-Hydroxyhexadecanoyl-CoA <=> 3-Oxopalmitoyl-CoA. (S)-3-Hydroxyhexadecanoyl-CoA + NAD+ <=> 3-Oxopalmitoyl-CoA + NADH + H+ (R04737, EC 1.1.1.35). Catalysed by 3-hydroxyacyl-CoA dehydrogenase: AEB_P2411.
* trans-Tetradec-2-enoyl-CoA <=> (S)-3-Hydroxytetradecanoyl-CoA. (S)-3-Hydroxytetradecanoyl-CoA <=> trans-Tetradec-2-enoyl-CoA + H2O (R04740, EC 4.2.1.17). Catalysed by enoyl-CoA hydratase: AEB_P0068, AEB_P2454.
* (S)-3-Hydroxytetradecanoyl-CoA <=> 3-Oxotetradecanoyl-CoA. (S)-3-Hydroxytetradecanoyl-CoA + NAD+ <=> 3-Oxotetradecanoyl-CoA + NADH (R04739, EC 1.1.1.35). Catalysed by 3-hydroxyacyl-CoA dehydrogenase: AEB_P2411.
* 2-trans-Dodecenoyl-CoA <=> (S)-3-Hydroxydodecanoyl-CoA. (S)-3-Hydroxydodecanoyl-CoA <=> 2-trans-Dodecenoyl-CoA + H2O (R04170, EC 4.2.1.17). Catalysed by enoyl-CoA hydratase: AEB_P0068, AEB_P2454.
* (S)-3-Hydroxydodecanoyl-CoA <=> 3-Oxododecanoyl-CoA. (S)-3-Hydroxydodecanoyl-CoA + NAD+ <=> 3-Oxododecanoyl-CoA + NADH + H+ (R04741, EC 1.1.1.35). Catalysed by 3-hydroxyacyl-CoA dehydrogenase: AEB_P2411.
* trans-Dec-2-enoyl-CoA <=> (S)-Hydroxydecanoyl-CoA. (S)-Hydroxydecanoyl-CoA <=> trans-Dec-2-enoyl-CoA + H2O (R04744, EC 4.2.1.17). Catalysed by enoyl-CoA hydratase: AEB_P0068, AEB_P2454.
* (S)-Hydroxydecanoyl-CoA <=> 3-Oxodecanoyl-CoA. (S)-Hydroxydecanoyl-CoA + NAD+ <=> 3-Oxodecanoyl-CoA + NADH + H+ (R04743, EC 1.1.1.35). Catalysed by 3-hydroxyacyl-CoA dehydrogenase: AEB_P2411.
* trans-Oct-2-enoyl-CoA <=> (S)-3-Hydroxyoctanoyl-CoA. (S)-3-Hydroxyoctanoyl-CoA <=> trans-Oct-2-enoyl-CoA + H2O (R04746, EC 4.2.1.17). Catalysed by enoyl-CoA hydratase: AEB_P0068, AEB_P2454.
* (S)-3-Hydroxyoctanoyl-CoA <=> 3-Oxooctanoyl-CoA. (S)-3-Hydroxyoctanoyl-CoA + NAD+ <=> 3-Oxooctanoyl-CoA + NADH + H+ (R04745, EC 1.1.1.35). Catalysed by 3-hydroxyacyl-CoA dehydrogenase: AEB_P2411.
* trans-Hex-2-enoyl-CoA <=> (S)-Hydroxyhexanoyl-CoA. (S)-Hydroxyhexanoyl-CoA <=> trans-Hex-2-enoyl-CoA + H2O (R04749, EC 4.2.1.17). Catalysed by enoyl-CoA hydratase: AEB_P0068, AEB_P2454.
* (S)-Hydroxyhexanoyl-CoA <=> 3-Oxohexanoyl-CoA. (S)-Hydroxyhexanoyl-CoA + NAD+ <=> 3-Oxohexanoyl-CoA + NADH + H+ (R04748, EC 1.1.1.35). Catalysed by 3-hydroxyacyl-CoA dehydrogenase: AEB_P2411.
* 3-Oxohexanoyl-CoA <=> Butanoyl-CoA + Acetyl-CoA. Acetyl-CoA + Butanoyl-CoA <=> CoA + 3-Oxohexanoyl-CoA (R01177, EC 2.3.1.9). Catalysed by acetyl-CoA C-acetyltransferase: AEB_P2130.
* Crotonoyl-CoA <=> (S)-3-Hydroxybutanoyl-CoA. (S)-3-Hydroxybutanoyl-CoA <=> Crotonoyl-CoA + H2O (R03026, EC 4.2.1.17). Catalysed by enoyl-CoA hydratase: AEB_P0068, AEB_P2454.
* (S)-3-Hydroxybutanoyl-CoA <=> Acetoacetyl-CoA. (S)-3-Hydroxybutanoyl-CoA + NAD+ <=> Acetoacetyl-CoA + NADH + H+ (R01975, EC 1.1.1.35). Catalysed by 3-hydroxyacyl-CoA dehydrogenase: AEB_P2411.
* Acetoacetyl-CoA <=> Acetyl-CoA. 2 Acetyl-CoA <=> CoA + Acetoacetyl-CoA (R00238, EC 2.3.1.9). Catalysed by acetyl-CoA C-acetyltransferase: AEB_P2130.
* Hexadecanoic acid <=> Palmitoyl-CoA. ATP + Hexadecanoic acid + CoA <=> AMP + Palmitoyl-CoA + Diphosphate (R01280, EC 6.2.1.3). Catalysed by long-chain-fatty-acid---CoA ligase: AEB_P0622.
* Glutaryl-CoA => Crotonoyl-CoA. Glutaryl-CoA + FAD <=> FADH2 + Crotonoyl-CoA + CO2 (R02487, EC 1.3.8.6). Catalysed by glutaryl-CoA dehydrogenase: AEB_P1357.
* Primary alcohol <=> Aldehyde. Primary alcohol + NAD+ <=> Aldehyde + NADH + H+ (R00623, EC 1.1.1.1). Catalysed by S-(hydroxymethyl)glutathione dehydrogenase / alcohol dehydrogenase: AEB_P0965; alcohol dehydrogenase, propanol-preferring: AEB_P2598.
* Aldehyde <=> Fatty acid. Aldehyde + NAD+ + H2O <=> Fatty acid + NADH + H+ (R00631, EC 1.2.1.3). Catalysed by aldehyde dehydrogenase (NAD+): AEB_P1873, AEB_P1072.
* Oxidized rubredoxin => Reduced rubredoxin. 2 Reduced rubredoxin + NAD+ + H+ <=> 2 Oxidized rubredoxin + NADH (R02000, EC 1.18.1.3). Catalysed by 3-phenylpropionate/trans-cinnamate dioxygenase ferredoxin reductase component: AEB_P0367.

This pathway is Fatty acid degradation - Altererythrobacter sp. B11.
KEGG pathway alb00071
Class: Metabolism > Lipid metabolism

Modules complete in this genome:
* beta-Oxidation, acyl-CoA synthesis (M00086)
